Phosphotransferase system (PTS) - Paraburkholderia caribensis
KEGG pathway bcai02060
Organism: Paraburkholderia caribensis (Prokaryotes > Bacteria > Betaproteobacteria > Paraburkholderia)
Derived from the reference map by orthology, which does not show that the pathway is active here.
Class: Environmental Information Processing > Membrane transport

The phosphoenolpyruvate (PEP)-dependent phosphotransferase system (PTS) is a major mechanism used by bacteria for uptake of carbohydrates, particularly hexoses, hexitols, and disaccharides, where the source of energy is from PEP. The PTS consists of two general components, enzyme I (EI) and histidine phosphocarrier protein (HPr), and of membrane-bound sugar specific permeases (enzymes II). Each enzyme II (EII) complex consists of one or two hydrophobic integral membrane domains (domains C and D) and two hydrophilic domains (domains A and B). EII complexes may exist as distinct proteins or as a single multidomain protein. The PTS catalyzes the uptake of carbohydrates and their conversion into their respective phosphoesters during transport. There are four successive phosphoryl transfers in the PTS. Initial autophosphorylation of EI, using PEP as a substrate, is followed by transfer of the phosphoryl group from EI to HPr. EIIA catalyzes the self-phosphoryl transfer from HPr after which the phosphoryl group is transferred to histidine or cysteine residues of EIIB. The sugar is transported through the membrane-bound EIIC and is phosphorylated by the appropriate sugar-specific EIIB.

## Interactions and regulation (reference wiring, genes placed by orthology)
K788_0004080 [ptsI] activates K788_0004081 [ptsH] by phosphorylation.
K788_0004081 [ptsH] activates K788_0008538 [ptsG], K788_0004043 [nagE] and K788_0004082 [manXa] by phosphorylation.
K788_0008538 [ptsG] is linked to D-Glucose 6-phosphate (relation type not given).
K788_0004082 [manXa] is linked to D-Mannose 6-phosphate (relation type not given).
K788_0004043 [nagE] is linked to N-Acetyl-D-glucosamine 6-phosphate (relation type not given).
K788_0004080 [ptsI] activates K788_0008539 [fruB]/K788_0004044 [fruB]/K788_0004081 [ptsH] by phosphorylation.
D-Glucose is linked to K788_0008538 [ptsG] (relation type not given).
D-Mannose is linked to K788_0004082 [manXa] (relation type not given).
N-Acetyl-D-glucosamine is linked to K788_0004043 [nagE] (relation type not given).
Nitrogen is linked to K788_0004012 [ptsN]/K788_0005709 [ptsN] (relation type not given).

## Genes
K788_0004080: Phosphoenolpyruvate-protein phosphotransferase of PTS system [K08483; EC 2.7.3.9]
K788_0004081: Phosphocarrier protein, nitrogen regulation associated [K02784]
K788_0008538: PTS system, glucose-specific IIB component [K02779; EC 2.7.1.199]
K788_0004043: PTS system N-acetylglucosamine-specific IIB component, Glc family [K02804; EC 2.7.1.193]
K788_0004082: Sugar transport PTS system IIa component [K02793; EC 2.7.1.191]
K788_0008539: PTS system, glucose-specific IIA component [K23993; EC 2.7.3.9, 2.7.1.202]
K788_0004044: Phosphoenolpyruvate-protein phosphotransferase of PTS system [K23993; EC 2.7.3.9, 2.7.1.202]
K788_0004012: PTS IIA-like nitrogen-regulatory protein PtsN [K02806; EC 2.7.1.-]
K788_0005709: PTS IIA-like nitrogen-regulatory protein PtsN [K02806; EC 2.7.1.-]
